Organism: Lentibacillus amyloliquefaciens. Proteins placed by automatic annotation (unreviewed entries).

Sub-pathway: D-fructose 6-phosphate from N-acetylneuraminate
Step 1 of 5: N-acetylneuraminate lyase (EC 4.1.3.3). Genes: nanA (AOX59_16140, A0A0U4FW39)
  aceneuramate = aldehydo-N-acetyl-D-mannosamine + pyruvate [RHEA:23296]
Step 3 of 5: N-acylglucosamine-6-phosphate 2-epimerase (EC 5.1.3.9). Genes: nanE (AOX59_16135, A0A0U4FQJ7)
  an N-acyl-D-glucosamine 6-phosphate = an N-acyl-D-mannosamine 6-phosphate [RHEA:23932]
Step 5 of 5: glucosamine-6-phosphate deaminase (EC 3.5.99.6). Genes: nagB (AOX59_18210, A0A0U4FRK6)
  alpha-D-glucosamine 6-phosphate + H2O = beta-D-fructose 6-phosphate + NH4(+) [RHEA:12172]

Pathway: N-acetylneuraminate degradation (amino-sugar metabolism) in Lentibacillus amyloliquefaciens.
